Galactose metabolism - Sus scrofa (pig)
KEGG pathway ssc00052
Organism: Sus scrofa (pig) (Eukaryotes > Animals > Mammals > Artiodactyla)
Derived from the reference map by orthology, which does not show that the pathway is active here.
Class: Metabolism > Carbohydrate metabolism

Galactose degradation, Leloir pathway, galactose => alpha-D-glucose-1P (module M00632, complete in this genome)
1) D-Galactose <=> alpha-D-Galactose (R10619, EC 5.1.3.3). Catalysed by aldose 1-epimerase: GALM (399536).
2) alpha-D-Galactose => alpha-D-Galactose 1-phosphate. ATP + alpha-D-Galactose <=> ADP + alpha-D-Galactose 1-phosphate (R01092, EC 2.7.1.6). Catalysed by galactokinase: GALK1 (100521514).
3) alpha-D-Galactose 1-phosphate + UDP-glucose <=> UDP-alpha-D-galactose + D-Glucose 1-phosphate. UDP-glucose + alpha-D-Galactose 1-phosphate <=> D-Glucose 1-phosphate + UDP-alpha-D-galactose (R00955, EC 2.7.7.12). Catalysed by UDPglucose--hexose-1-phosphate uridylyltransferase: GALT (100623908).
4) UDP-alpha-D-galactose <=> UDP-glucose. UDP-glucose <=> UDP-alpha-D-galactose (R00291, EC 5.1.3.2). Catalysed by UDP-glucose 4-epimerase: GALE (100621392).

Further reactions
* D-Galactose <=> Galactitol. D-Galactose + NADH + H+ <=> Galactitol + NAD+ (R01093, EC 1.1.1.21). Catalysed by aldehyde reductase: AKR1B1 (396816).
* D-Tagatose 6-phosphate <=> D-Tagatose 1,6-bisphosphate. D-Tagatose 6-phosphate + ATP <=> D-Tagatose 1,6-bisphosphate + ADP (R03236, EC 2.7.1.11). Catalysed by 6-phosphofructokinase 1: PFKP (100521394), PFKL (100621757), PFKM (733601).
* D-Tagatose 6-phosphate <=> D-Tagatose 1,6-bisphosphate. CTP + D-Tagatose 6-phosphate <=> CDP + D-Tagatose 1,6-bisphosphate (R03237, EC 2.7.1.11). Catalysed by 6-phosphofructokinase 1: PFKP, PFKL, PFKM.
* D-Tagatose 6-phosphate <=> D-Tagatose 1,6-bisphosphate. UTP + D-Tagatose 6-phosphate <=> UDP + D-Tagatose 1,6-bisphosphate (R03238, EC 2.7.1.11). Catalysed by 6-phosphofructokinase 1: PFKP, PFKL, PFKM.
* D-Tagatose 6-phosphate <=> D-Tagatose 1,6-bisphosphate. ITP + D-Tagatose 6-phosphate <=> IDP + D-Tagatose 1,6-bisphosphate (R03239, EC 2.7.1.11). Catalysed by 6-phosphofructokinase 1: PFKP, PFKL, PFKM.
* D-Galactose <=> Galactitol. D-Galactose + NADPH + H+ <=> Galactitol + NADP+ (R01095, EC 1.1.1.21). Catalysed by aldehyde reductase: AKR1B1.
* UDP-alpha-D-galactose => Lactose. UDP-alpha-D-galactose + D-Glucose <=> UDP + Lactose (R00503, EC 2.4.1.22). Catalysed by alpha-lactalbumin: LALBA (397647); beta-1,4-galactosyltransferase 1: B4GALT1 (100511655); beta-1,4-galactosyltransferase 2: B4GALT2 (100736821).
* Lactose => alpha-D-Glucose + D-Galactose. Lactose + H2O <=> alpha-D-Glucose + D-Galactose (R01678, EC 3.2.1.108, 3.2.1.23). Catalysed by lactase-phlorizin hydrolase: LCT (100625807), 100625897; beta-galactosidase: GLB1 (100624593).
* alpha-D-Glucose <=> alpha-D-Glucose 6-phosphate. ATP + alpha-D-Glucose <=> ADP + alpha-D-Glucose 6-phosphate (R01786, EC 2.7.1.1, 2.7.1.2). Catalysed by hexokinase: HK1 (100152344), HKDC1 (100153520), HK3 (100522855), HK2 (494561); glucokinase: GCK (100514142).
* alpha-D-Glucose 6-phosphate <=> alpha-D-Glucose. alpha-D-Glucose 6-phosphate + H2O <=> alpha-D-Glucose + Orthophosphate (R01788, EC 3.1.3.9). Catalysed by glucose-6-phosphatase: G6PC1 (100134959), G6PC3 (100512070), G6PC2 (100518871).
* alpha-D-Galactosyl-(1->3)-1D-myo-inositol <=> D-Galactose + myo-Inositol. alpha-D-Galactosyl-(1->3)-1D-myo-inositol + H2O <=> myo-Inositol + D-Galactose (R01194, EC 3.2.1.22). Catalysed by alpha-galactosidase: GLA (100415928).
* Raffinose => Sucrose. Raffinose + H2O <=> D-Galactose + Sucrose (R01103, EC 3.2.1.22). Catalysed by alpha-galactosidase: GLA.
* Sucrose => D-Glucose + D-Fructose. Sucrose + H2O <=> D-Fructose + D-Glucose (R00801, EC 3.2.1.10, 3.2.1.20, 3.2.1.48). Catalysed by sucrase-isomaltase: SI (100623884); maltase-glucoamylase: MGAM2 (100623494), MGAM (102160115); lysosomal alpha-glucosidase: GAA (100526132); neutral alpha-glucosidase C: GANC (100513637).
* Melibiose => D-Galactose + D-Glucose. Melibiose + H2O <=> D-Galactose + D-Glucose (R01101, EC 3.2.1.22). Catalysed by alpha-galactosidase: GLA.
* Stachyose => D-Galactose + Raffinose. Stachyose + H2O <=> Raffinose + D-Galactose (R03634, EC 3.2.1.22). Catalysed by alpha-galactosidase: GLA.
* D-Gal alpha 1->6D-Gal alpha 1->6D-Glucose => Melibiose + D-Galactose. D-Gal alpha 1->6D-Gal alpha 1->6D-Glucose + H2O <=> D-Galactose + Melibiose (R05549, EC 3.2.1.22). Catalysed by alpha-galactosidase: GLA.
* D-Glucose 1-phosphate <=> UDP-glucose. UTP + D-Glucose 1-phosphate <=> Diphosphate + UDP-glucose (R00289, EC 2.7.7.9). Catalysed by UTP--glucose-1-phosphate uridylyltransferase: UGP2 (397040).
* D-Glucose 1-phosphate <=> alpha-D-Glucose 6-phosphate (R00959, EC 5.4.2.2). Catalysed by phosphoglucomutase: PGM1 (397566); phosphoglucomutase / phosphopentomutase: PGM2 (100522261).
* 3-beta-D-Galactosyl-sn-glycerol <=> Glycerol + D-Galactose. 3-beta-D-Galactosyl-sn-glycerol + H2O <=> D-Galactose + Glycerol (R01104, EC 3.2.1.22). Catalysed by alpha-galactosidase: GLA.
* Epimelibiose <=> D-Mannose + D-Galactose. Epimelibiose + H2O <=> D-Mannose + D-Galactose (R01329, EC 3.2.1.22). Catalysed by alpha-galactosidase: GLA.
* Melibiitol <=> D-Sorbitol + D-Galactose. Melibiitol + H2O <=> D-Sorbitol + D-Galactose (R02926, EC 3.2.1.22). Catalysed by alpha-galactosidase: GLA.

Modules complete in this genome
* Galactose degradation, Leloir pathway, galactose => alpha-D-glucose-1P (M00632)
* UDP-Gal biosynthesis, Gal => UDP-Gal (M00554)
